Organism: Tripterygium wilfordii
Source: MapMan bin assignment (PLAZA 5.0)

Genes assigned to this bin (2):
- TWI74G0085
- TWI77G0900

MapMan bin: Vesicle trafficking > endocytic trafficking > ESCRT-mediated sorting > ESCRT-I complex > component VPS37
Identifier: 22.4.1.1.3
Parent bin: Vesicle trafficking > endocytic trafficking > ESCRT-mediated sorting > ESCRT-I complex
